Vitamin B12 metabolism in Shewanella woodyi ATCC 51908
Subsystem of AGORA2 Shewanella woodyi ATCC 51908, a genome-scale metabolic model of Shewanella woodyi ATCC 51908, version 2.01. It holds 16 reactions and 14 genes.

reaction | equation | compartment | EC | gene rule | PMID
CBIAT: Cobinamide adenyltransferase | ATP + Cobinamide + proton ⇌ Adenosyl cobinamide + triphosphate(5-) | cytosol | 2.5.1.17 | Shewanella_woodyi_ATCC_51908__.RAST.CDS.4307 | -
ADOCBIK: Adenosyl cobinamide kinase | Adenosyl cobinamide + ATP → Adenosyl cobinamide phosphate + ADP + proton | cytosol | 2.7.1.156 | Shewanella_woodyi_ATCC_51908__.RAST.CDS.4309 | -
ACBIPGT: Adenosyl cobinamide phosphate guanyltransferase | Adenosyl cobinamide phosphate + GTP + proton → Adenosine-GDP-cobinamide + Diphosphate | cytosol | 2.7.1.156 | Shewanella_woodyi_ATCC_51908__.RAST.CDS.4309 | -
ADOCBLS: Adenosylcobalamin 5-phosphate synthase | Adenosine-GDP-cobinamide + N1-(alpha-D-ribosyl)-5,6-dimethylbenzimidazole → Adenosylcobalamin + GMP + proton | cytosol | 3.1.3.73 | Shewanella_woodyi_ATCC_51908__.RAST.CDS.4310 | -
ADOCBIK2: Adenosyl cobinamide kinase (GTP) | Adenosyl cobinamide + GTP → Adenosyl cobinamide phosphate + GDP + proton | cytosol | 2.7.1.156 | Shewanella_woodyi_ATCC_51908__.RAST.CDS.4309 | -
CPPPGO2: Oxygen Independent coproporphyrinogen-III oxidase | 2 S-Adenosyl-L-methionine + Coproporphyrinogen III → 2 Carbon dioxide + 2 5-Deoxyadenosine + 2 L-methionine + Protoporphyrinogen IX | cytosol | 1.3.99.22 | Shewanella_woodyi_ATCC_51908__.RAST.CDS.55 | -
PPPGO3: protoporphyrinogen oxidase (anaerobic) | 3 Fumarate + Protoporphyrinogen IX → Protoporphyrin + 3 Succinate | cytosol | 1.3.3.4 | Shewanella_woodyi_ATCC_51908__.RAST.CDS.845 or Shewanella_woodyi_ATCC_51908__.RAST.CDS.28 or Shewanella_woodyi_ATCC_51908__.RAST.CDS.26 | -
CYRDAR: cob(II)yrinic acid a,c-diamide reductase | 2 Cob(II)yrinate a,c diamide + Nicotinamide adenine dinucleotide - reduced → 2 Cob(I)yrinate a,c diamide + proton + Nicotinamide adenine dinucleotide | cytosol | 1.16.8.1 | Shewanella_woodyi_ATCC_51908__.RAST.CDS.1980 | -
CYRDAAT: cob(I)yrinic acid a,c-diamide adenosyltransferase | ATP + Cob(I)yrinate a,c diamide + proton → Adenosyl cobyrinate diamide + triphosphate(5-) | cytosol | 2.5.1.17 | Shewanella_woodyi_ATCC_51908__.RAST.CDS.4307 | -
ADCYRS: adenosylcobyric acid synthase (glutamine-hydrolysing) | Adenosyl cobyrinate diamide + 4 ATP + 4 L-glutamine + 4 Water → adenosyl-cobyric acid + 4 ADP + 4 L-glutamate + 4 proton + 4 hydrogenphosphate | cytosol | 6.3.5.10 | Shewanella_woodyi_ATCC_51908__.RAST.CDS.4308 | -
ADCPS1: adenosylcobinamide-phosphate synthase | adenosyl-cobyric acid + 1-Aminopropan-2-ol + ATP → Adenosyl cobinamide + ADP + proton + hydrogenphosphate | cytosol | 6.3.1.10 | Shewanella_woodyi_ATCC_51908__.RAST.CDS.1296 | -
ADCPS2: adenosylcobinamide-phosphate synthase | adenosyl-cobyric acid + D-1-Aminopropan-2-ol O-phosphate + ATP → Adenosyl cobinamide phosphate + ADP + proton + hydrogenphosphate | cytosol | 6.3.1.10 | Shewanella_woodyi_ATCC_51908__.RAST.CDS.1296 | -
RZ5PP: alpha-ribazole 5-phosphate phosphatase | N1-(5-Phospho-alpha-D-ribosyl)-5,6-dimethylbenzimidazole + Water → hydrogenphosphate + N1-(alpha-D-ribosyl)-5,6-dimethylbenzimidazole | cytosol | 3.1.3.- | Shewanella_woodyi_ATCC_51908__.RAST.CDS.4315 | -
SHCHF: sirohydrochlorin ferrochelatase | Fe2+ + sirohydrochlorin → 3 proton + Siroheme | cytosol | 2.1.1.107, 1.3.1.76, 4.99.1.4 | Shewanella_woodyi_ATCC_51908__.RAST.CDS.1874 | -
UPP3MT3: S adenosyl L methionine uroporphyrinogen III C methyltransferase | S-Adenosyl-L-methionine + Uroporphyrinogen III ⇌ S-Adenosyl-L-homocysteine + proton + Precorrin 1 | cytosol | - | Shewanella_woodyi_ATCC_51908__.RAST.CDS.1990 or Shewanella_woodyi_ATCC_51908__.RAST.CDS.839 | -
P1CM: S adenosyl L methionine precorrin 1 C methyltransferase | S-Adenosyl-L-methionine + Precorrin 1 ⇌ S-Adenosyl-L-homocysteine + dihydrosirohydrochlorin | cytosol | - | Shewanella_woodyi_ATCC_51908__.RAST.CDS.839 or Shewanella_woodyi_ATCC_51908__.RAST.CDS.1990 | -